A KEGG organism pathway
Organism: Erwinia rhapontici (Prokaryotes > Bacteria > Enterobacteria > Erwinia)
Projected from a reference pathway through KEGG orthologs, so not all of it need apply to this organism.

[Reaction sequence 1]
Step 1: Nitrate <=> Nitrite. Nitrite + Acceptor + H2O <=> Nitrate + Reduced acceptor (R00798, EC 1.7.99.-). Catalysed by nitrate reductase / nitrite oxidoreductase, alpha subunit: LJN55_18020; nitrate reductase / nitrite oxidoreductase, beta subunit: narH (LJN55_18015); nitrate reductase gamma subunit: narI (LJN55_18005).
Step 2: Nitrite => Ammonia. Ammonia + 3 NAD+ + 2 H2O <=> Nitrite + 3 NADH + 3 H+ (R00787, EC 1.7.1.4). Catalysed by nitrite reductase [NAD(P)H]: nirB (LJN55_23410). Alternatively: Ammonia + 3 NADP+ + 2 H2O <=> Nitrite + 3 NADPH + 3 H+ (R00789, EC 1.7.1.4). Catalysed by nitrite reductase [NAD(P)H]: nirB.

[Further reactions]
  Nitrate => Nitrite. Nitrate + Hydroquinone <=> Nitrite + Quinone + H2O (R09497, EC 1.7.5.1). Catalysed by nitrate reductase / nitrite oxidoreductase, alpha subunit: LJN55_18020; nitrate reductase / nitrite oxidoreductase, beta subunit: narH; nitrate reductase gamma subunit: narI.
  Ammonia => L-Glutamine. ATP + L-Glutamate + Ammonia <=> ADP + Orthophosphate + L-Glutamine (R00253, EC 6.3.1.2). Catalysed by glutamine synthetase: glnA (LJN55_23045).
  L-Glutamate <=> Ammonia. L-Glutamate + NAD+ + H2O <=> 2-Oxoglutarate + Ammonia + NADH + H+ (R00243, EC 1.4.1.3). Catalysed by glutamate dehydrogenase (NAD(P)+): LJN55_12250.
  L-Glutamate <=> Ammonia. L-Glutamate + NADP+ + H2O <=> 2-Oxoglutarate + Ammonia + NADPH + H+ (R00248, EC 1.4.1.3, 1.4.1.4). Catalysed by glutamate dehydrogenase (NAD(P)+): LJN55_12250; glutamate dehydrogenase (NADP+): gdhA (LJN55_21360).
  Hydroxylamine => Ammonia. Ammonia + NAD+ + H2O <=> Hydroxylamine + NADH + H+ (R00143, EC 1.7.99.1). Catalysed by hydroxylamine reductase: hcp (LJN55_07375).
  Nitrile => Ammonia. Nitrile + 2 H2O <=> Carboxylate + Ammonia (R00540, EC 3.5.5.1). Catalysed by nitrilase: LJN55_20480.

[Other genes on the map]
  LJN55_18025: NarK family nitrate/nitrite MFS transporter [K02575]
  LJN55_23395: ABC transporter substrate-binding protein [K15576]
  ntrB (LJN55_23400): nitrate ABC transporter permease [K15577]
  LJN55_23405: ABC transporter ATP-binding protein [K15578; EC 7.3.2.4]

This pathway is Nitrogen metabolism - Erwinia rhapontici.
KEGG pathway erp00910
Class: Metabolism > Energy metabolism

[Modules complete in this genome]
  Assimilatory nitrate reduction, nitrate => ammonia (M00531)
